Pentose phosphate pathway - Salmo salar (Atlantic salmon)
KEGG pathway sasa00030
Organism: Salmo salar (Atlantic salmon) (Eukaryotes > Animals > Fishes > other Teleostei)
Genes are placed on KEGG's reference pathway by orthology. The organism may not use every step.
Class: Metabolism > Carbohydrate metabolism

The pentose phosphate pathway is a process of glucose turnover that produces NADPH as reducing equivalents and pentoses as essential parts of nucleotides. There are two different phases in the pathway. One is irreversible oxidative phase in which glucose-6P is converted to ribulose-5P by oxidative decarboxylation, and NADPH is generated. The other is reversible non-oxidative phase in which phosphorylated sugars are interconverted to generate xylulose-5P, ribulose-5P, and ribose-5P. Phosphoribosyl pyrophosphate (PRPP) formed from ribose-5P is an activated compound used in the biosynthesis of histidine and purine/pyrimidine nucleotides. This pathway map also shows the Entner-Doudoroff pathway where 6-P-gluconate is dehydrated and then cleaved into pyruvate and glyceraldehyde-3P.

Pentose phosphate pathway (Pentose phosphate cycle) (module M00004, complete in this genome):
1) beta-D-Glucose 6-phosphate => D-Glucono-1,5-lactone 6-phosphate. beta-D-Glucose 6-phosphate + NADP+ <=> D-Glucono-1,5-lactone 6-phosphate + NADPH + H+ (R02736, EC 1.1.1.363, 1.1.1.49). Catalysed by glucose-6-phosphate 1-dehydrogenase: g6pd (100196702), g6pd (106571947), 106572705; hexose-6-phosphate dehydrogenase: 106565995, 106582765. Alternatively: beta-D-Glucose 6-phosphate + NAD+ <=> D-Glucono-1,5-lactone 6-phosphate + NADH + H+ (R10907, EC 1.1.1.363). Catalysed by glucose-6-phosphate 1-dehydrogenase: g6pd, 106572705.
2) D-Glucono-1,5-lactone 6-phosphate => 6-Phospho-D-gluconate. D-Glucono-1,5-lactone 6-phosphate + H2O <=> 6-Phospho-D-gluconate (R02035, EC 3.1.1.31). Catalysed by 6-phosphogluconolactonase: pgls (100286656); hexose-6-phosphate dehydrogenase: 106565995, 106582765.
3) 6-Phospho-D-gluconate => D-Ribulose 5-phosphate. 6-Phospho-D-gluconate + NADP+ <=> D-Ribulose 5-phosphate + CO2 + NADPH + H+ (R01528, EC 1.1.1.44). Catalysed by 6-phosphogluconate dehydrogenase: pgd (100195559). Alternatively: 6-Phospho-D-gluconate + NAD+ <=> D-Ribulose 5-phosphate + CO2 + NADH + H+ (R10221, EC 1.1.1.343). Catalysed by 6-phosphogluconate dehydrogenase: pgd.
4) D-Ribulose 5-phosphate <=> D-Xylulose 5-phosphate (R01529, EC 5.1.3.1). Catalysed by ribulose-phosphate 3-epimerase: rpe (100196883), 106582040.
5) From the product of step 3: D-Ribulose 5-phosphate <=> D-Ribose 5-phosphate. D-Ribose 5-phosphate <=> D-Ribulose 5-phosphate (R01056, EC 5.3.1.6). Catalysed by ribose 5-phosphate isomerase A: 106595626, 106599499, 106600683, 106611309, rpia (106611449).
6) D-Ribose 5-phosphate + D-Xylulose 5-phosphate <=> Sedoheptulose 7-phosphate + D-Glyceraldehyde 3-phosphate. Sedoheptulose 7-phosphate + D-Glyceraldehyde 3-phosphate <=> D-Ribose 5-phosphate + D-Xylulose 5-phosphate (R01641, EC 2.2.1.1). Catalysed by transketolase: tkt (100195505), 106565155, TKT (106566687), 106571977, 106572957, 106583364.
7) Sedoheptulose 7-phosphate + D-Glyceraldehyde 3-phosphate <=> D-Erythrose 4-phosphate + D-Fructose 6-phosphate (R08575, EC 2.2.1.2). Catalysed by transaldolase: taldo (100286487), 106587651, 106587773.
8) D-Erythrose 4-phosphate + D-Xylulose 5-phosphate <=> D-Fructose 6-phosphate + D-Glyceraldehyde 3-phosphate. D-Fructose 6-phosphate + D-Glyceraldehyde 3-phosphate <=> D-Erythrose 4-phosphate + D-Xylulose 5-phosphate (R01067, EC 2.2.1.1). Catalysed by transketolase: tkt, 106565155, TKT, 106571977, 106572957, 106583364.
9) D-Fructose 6-phosphate <=> alpha-D-Glucose 6-phosphate. alpha-D-Glucose 6-phosphate <=> D-Fructose 6-phosphate (R13199, EC 5.3.1.9). Catalysed by glucose-6-phosphate isomerase: gpia (100196524), 106562377, 106587569.
10) alpha-D-Glucose 6-phosphate <=> beta-D-Glucose 6-phosphate (R02739, EC 5.3.1.9). Catalysed by glucose-6-phosphate isomerase: gpia, 106562377, 106587569.

Further reactions:
  D-Fructose 6-phosphate => D-Fructose 1,6-bisphosphate. ATP + D-Fructose 6-phosphate <=> ADP + D-Fructose 1,6-bisphosphate (R00756, EC 2.7.1.11). Catalysed by 6-phosphofructokinase 1: k6pp (100380410), pfkmb (106565515), pfkma (106566997), 106568830, 106572792, pfkpa (106578535), 106582566, 106583067, 106593347.
  D-Fructose 1,6-bisphosphate <=> D-Glyceraldehyde 3-phosphate. D-Fructose 1,6-bisphosphate <=> Glycerone phosphate + D-Glyceraldehyde 3-phosphate (R01068, EC 4.1.2.13). Catalysed by fructose-bisphosphate aldolase, class I: aldob (100136522), aldA (100194623), 100194624, alf1 (100196338), aldoc (100196688), aldoaa (100380798), aldocb (106563945), 106583908, 106604855, 106612788.
  D-Ribose 5-phosphate <=> 5-Phospho-alpha-D-ribose 1-diphosphate. ATP + D-Ribose 5-phosphate <=> AMP + 5-Phospho-alpha-D-ribose 1-diphosphate (R01049, EC 2.7.6.1). Catalysed by ribose-phosphate pyrophosphokinase: prps1 (100195336), prps2 (100196487), 106567858, PRPS2 (106574406), 106604323, 106612209.
  D-Fructose 1,6-bisphosphate => D-Fructose 6-phosphate. D-Fructose 1,6-bisphosphate + H2O <=> D-Fructose 6-phosphate + Orthophosphate (R00762, EC 3.1.3.11). Catalysed by fructose-1,6-bisphosphatase I: fbp2 (100194619), f16p1 (100380728), 106561989, 106568356, 106593443.
  alpha-D-Glucose 6-phosphate <=> beta-D-Fructose 6-phosphate (R02740, EC 5.3.1.9). Catalysed by glucose-6-phosphate isomerase: gpia, 106562377, 106587569.
  D-Gluconic acid => 6-Phospho-D-gluconate. ATP + D-Gluconic acid <=> ADP + 6-Phospho-D-gluconate (R01737, EC 2.7.1.12). Catalysed by gluconokinase: idnk (106585860).
  D-Glycerate => 2-Phospho-D-glycerate. D-Glycerate + ATP <=> 2-Phospho-D-glycerate + ADP (R08572, EC 2.7.1.165). Catalysed by glycerate 2-kinase: glyctk (106565974).
  D-Glucono-1,5-lactone => D-Gluconic acid. D-Glucono-1,5-lactone + H2O <=> D-Gluconic acid (R01519, EC 3.1.1.17). Catalysed by gluconolactonase: rgn (100196365), 106574967.
  D-Ribose <=> D-Ribose 5-phosphate. ATP + D-Ribose <=> ADP + D-Ribose 5-phosphate (R01051, EC 2.7.1.15). Catalysed by ribokinase: rbks (100195822).
  alpha-D-Ribose 1-phosphate <=> D-Ribose 5-phosphate (R01057, EC 5.4.2.2, 5.4.2.7). Catalysed by phosphoglucomutase: pgm1 (100194572), pgm1 (106560477), 106568718; phosphoglucomutase / phosphopentomutase: pgm2 (106595213).
  Sedoheptulose => Sedoheptulose 7-phosphate. ATP + Sedoheptulose <=> ADP + Sedoheptulose 7-phosphate (R01844, EC 2.7.1.14). Catalysed by sedoheptulokinase: shpk (106567985).
  2-Deoxy-D-ribose 1-phosphate <=> 2-Deoxy-D-ribose 5-phosphate (R02749, EC 5.4.2.7). Catalysed by phosphoglucomutase / phosphopentomutase: pgm2.
  2-Deoxy-D-ribose 5-phosphate <=> D-Glyceraldehyde 3-phosphate. 2-Deoxy-D-ribose 5-phosphate <=> D-Glyceraldehyde 3-phosphate + Acetaldehyde (R01066, EC 4.1.2.4). Catalysed by deoxyribose-phosphate aldolase: dera (100194806).
  Deoxyribose <=> 2-Deoxy-D-ribose 5-phosphate. 2-Deoxy-D-ribose 5-phosphate + ADP <=> Deoxyribose + ATP (R02750, EC 2.7.1.15). Catalysed by ribokinase: rbks.

Modules complete in this genome:
  Pentose phosphate pathway (Pentose phosphate cycle) (M00004)
  PRPP biosynthesis, ribose-5P => PRPP (M00005)
  Pentose phosphate pathway, oxidative phase, glucose-6P => ribulose-5P (M00006)
  Pentose phosphate pathway, non-oxidative phase, fructose-6P => ribose-5P (M00007)
